Methionine Metabolism in Rhizobium oryziradicis N19
Subsystem of EMBL GEMs Rhizobium oryziradicis N19, a genome-scale metabolic model of Rhizobium oryziradicis N19. It holds 21 reactions and 15 genes.
The model file names no subsystems; reactions are grouped by the subsystem or pathway that their identifiers have in BiGG, VMH, KEGG or MetaCyc, so a group may be only a fragment of its pathway.

- Acetyl-CoA + L-Homoserine <=> CoA + O Acetyl L homoserine in the cytosol. Homoserine O trans acetylase (EC 2.3.1.31), encoded by WP_075640544.1 or WP_075641401.1.
- Hydrogen sulfide + O Acetyl L homoserine => Acetate + H+ + L-Homocysteine in the cytosol. O acetylhomoserine  thiol  lyase (EC 2.5.1.49), encoded by WP_075637984.1 or WP_075640544.1.
- S-Adenosyl-L-homocysteine + H2O <=> Adenosine + L-Homocysteine in the cytosol. Adenosylhomocysteinase (EC 3.3.1.1), encoded by WP_075641283.1.
- L-Homocysteine + L-Serine => L-Cystathionine + H2O in the cytosol. Cystathionine beta synthase (EC 4.2.1.22), encoded by WP_075641675.1.
- L-Cystathionine + H2O => L-Homocysteine + Ammonium + Pyruvate in the cytosol. Cystathionine b-lyase (EC 4.4.1.8), encoded by WP_075637984.1 or WP_075640990.1.
- S-Adenosyl-L-methionine + L-Homocysteine => S-Adenosyl-L-homocysteine + H+ + L-Methionine in the cytosol. Homocysteine S-methyltransferase (EC 2.1.1.10), encoded by WP_075641865.1.
- S-Adenosyl-L-homocysteine + H2O => Adenine + S-Ribosyl-L-homocysteine in the cytosol. S-adenosylhomocysteine nucleosidase (EC 3.2.2.9), encoded by WP_075639123.1.
- S-Adenosyl-L-methionine + Cytosine <=> S-Adenosyl-L-homocysteine + H+ + 5-Methylcytosine in the cytosol. Cytosine 5 methyltransferase (EC 2.1.1.37), encoded by WP_075639371.1.
- ATP + H2O + L-Methionine => S-Adenosyl-L-methionine + Phosphate + Diphosphate in the cytosol. Methionine adenosyltransferase (EC 2.5.1.6), encoded by WP_075639050.1.
- H2O + L-Methionine => 2-Oxobutanoate + Ammonium + Methanethiol in the cytosol. Methionine g lyase (EC 4.4.1.11), encoded by WP_075641179.1.
- Hydrogen peroxide + L-Methionine => H2O + L-Methionine Sulfoxide in the cytosol. Methionine oxidation (spontaneous), spontaneous (no gene).
- L-Methionine Sulfoxide + Reduced thioredoxin => H2O + L-Methionine + Oxidized thioredoxin in the cytosol. L-methionine-S-oxide reductase (EC 1.8.4.14), encoded by WP_075639169.1 and WP_075641289.1.
- Hydrogen peroxide + L-Methionine => H2O + L-methionine-R-sulfoxide in the cytosol. Methionine oxidation 2 (spontaneous), spontaneous (no gene).
- L-methionine-R-sulfoxide + Reduced thioredoxin => H2O + L-Methionine + Oxidized thioredoxin in the cytosol. L-methionine-R-sulfoxide reductase (EC 1.8.4.14), encoded by WP_075638506.1 or (WP_075638506.1 and WP_075641289.1).
- 5-Methyltetrahydrofolate + L-Homocysteine => H+ + L-Methionine + 5,6,7,8-Tetrahydrofolate in the cytosol. Methionine synthase (EC 2.1.1.13), encoded by WP_075639968.1.
- 5-Methyltetrahydrofolate + L-Homocysteine => L-Methionine + 5,6,7,8-Tetrahydrofolate in the cytosol. METS (EC 2.1.1.13), encoded by WP_075639968.1.
- L-Cysteine + O Acetyl L homoserine => Acetate + L-Cystathionine + H+ in the cytosol. Metb1 (EC 2.5.1.48), encoded by WP_075641179.1.
- L-Homoserine + Succinyl-CoA => CoA + O-Succinyl-L-homoserine in the cytosol. Homoserine O-succinyltransferase (EC 2.3.1.46), encoded by WP_075641401.1.
- L-Cysteine + O-Succinyl-L-homoserine => L-Cystathionine + H+ + Succinate in the cytosol. O-succinylhomoserine lyase (L-cysteine) (EC 2.5.1.48), encoded by WP_075637984.1 or WP_075641179.1.
- Hydrogen sulfide + O-Succinyl-L-homoserine => H+ + L-Homocysteine + Succinate in the cytosol. O-succinylhomoserine lyase (H2S) (EC 2.5.1.48), encoded by WP_075640544.1 or WP_075641179.1.
- H2O + O-Succinyl-L-homoserine => 2-Oxobutanoate + H+ + Ammonium + Succinate in the cytosol. O succinylhomoserine lyase  elimination   reversible (EC 4.2.99.9), encoded by WP_075641179.1.